# Morchella sp. M19-34m v1.1 (MorM1934m1_1)

Carbohydrate-active enzymes of this genome, by CAZy family (JGI protein ids).
Taxonomy ID: 1935343
Lineage: cellular organisms; Eukaryota; Opisthokonta; Fungi; Dikarya; Ascomycota; saccharomyceta; Pezizomycotina; Pezizomycetes; Pezizales; Morchellaceae; Morchella; unclassified Morchella
PMID: 40769152
Glycoside Hydrolases (GH) in 176 proteins; GlycosylTransferases (GT) in 71 proteins; Polysaccharide Lyases (PL) in 21 proteins; Carbohydrate Esterases (CE) in 20 proteins; Auxiliary Activitys (AA) in 56 proteins; Carbohydrate-Binding Modules (CBM) in 46 proteins

GH1
  383355
  410301
  486177
GH2
  398547
  309941
  486401
  349045
GH3
  476340
  453649
  448883
  390931
  472949
  223179
  392511
  183428
  240600
  444771
  390327
GH3+CBM1
  486615
GH5
  457416
  330350
  401098
  336738
  398164
  330499
  365924
  300162
  308648
  391061
  412824
  167856
  440866
  334113
GH6
  487300
  413783
GH7
  480393
  438738
GH10
  104583
GH12
  416704
GH13
  476440
  390209
  397672
  321158
GH13+GH133
  213209
GH15
  180595
  390020
GH16
  385600
  410853
  481689
  148893
  97553
  377235
  399843
  301910
  81844
GH17
  406618
  315764
  434349
  378721
  379096
  391496
  483858
GH18
  441071
  310717
  400760
GH20
  399384
  388656
GH27
  328309
  323329
  483805
  350311
GH27+CBMnc
  216521
GH28
  162394
  353070
  365778
  365412
  484657
GH31
  436313
  134337
  411691
  341777
  108580
  360274
  396877
GH32
  364992
GH35
  472539
  475661
  412040
  483418
  472910
GH36
  397103
  322605
GH37
  438050
GH38
  395129
GH43
  383948
  435940
  458548
  428841
  240637
  336832
  334906
  438200
GH43+CBM35
  345317
  352018
GH43+CBM91
  433914
  462277
GH45
  352568
GH47
  213002
  476813
  400725
  443432
  431322
GH51
  16824
  386619
  434652
  313986
  480837
GH53
  130341
GH55
  329823
  411900
GH63
  394066
GH65+CBMnc
  426168
GH71
  433377
GH72
  354516
  403876
  385505
GH72+CBM43
  476162
GH74
  447244
GH75
  395258
  474721
GH76
  349895
  403326
  232068
  302536
GH78
  141057
  359540
GH79
  465826
GH81
  301988
GH85
  415626
GH88
  305403
  422361
GH92
  446358
GH93
  413905
GH95
  363919
  362283
GH105
  316642
  24048
GH106
  461298
GH115
  240636
  364398
GH125
  325533
GH128
  448306
GH131+CBM1
  485936
GH132
  426297
  377799
GH134
  329198
GH152
  431000
GH154
  388454
GHnc
  365758
  177134
  430984
  525
  106067
GT1
  311986
  201578
  327863
  312354
  341610
GT2
  22474
  110955
  335698
  387359
  159535
  159629
  338310
  329534
  310848
  300260
GT3
  319551
GT4
  357868
  385587
  403423
  323978
GT8
  385822
  407463
  395946
  305494
GT15
  354474
  320133
  48515
  331343
  85180
GT20
  320248
  311853
  401583
GT21
  411424
GT22
  403559
  408855
  437524
  394745
GT24
  484261
GT32
  406404
  185273
GT33
  323069
GT34
  474202
  49167
  414780
GT35
  387890
GT39
  477173
  191426
  39471
GT41
  14899
GT48
  311424
GT50
  37402
GT57
  391398
  26502
  337155
GT58
  398806
GT59
  342701
GT62
  439014
  377917
  439597
GT66
  340607
GT69
  390799
  401709
GT76
  403131
GT90
  448281
  316896
  409915
GTnc
  343073
  460920
  327325
  406145
  359628
PL1
  439371
  464888
  314619
  474983
  11193
  356805
  410532
  433579
  312522
PL3
  483825
  480967
  402891
  376061
PL4
  22988
  360103
  349042
  411905
  364738
  324598
PL42
  311989
CE1
  444396
CE3
  320476
CE4
  405897
CE5
  443519
  414077
  467286
  404262
  282678
CE8
  395392
  346262
CE12
  352759
  343660
  456261
CE16
  392552
  396262
AA1
  390611
  301818
  98569
  362950
AA2
  412270
AA3
  62955
  330817
  406606
  382328
  411059
  461993
  363537
AA6
  400246
AA7
  177692
AA8+AA3+CBM1
  430306
  447441
AA9
  409051
  363479
  441841
  415759
  284309
  456487
  397695
  363535
  385604
  353673
  81313
  432222
  479655
  431496
  345579
  450238
  150044
  486999
  410044
  337453
AA9+CBM1
  352268
  361100
  390735
AA11
  107823
  319548
  311091
  360177
  348537
  421051
  286865
  360628
  397450
  275382
AA12
  485449
AA14
  439809
  349766
AA16
  480118
CBM1
  212362
  157233
CBM1+CE16
  478001
CBM1+GH10
  429262
  404904
CBM1+GH27
  399268
CBM1+GH5
  341542
  393043
CBM1+GH6
  430056
CBM1+PL1
  486121
CBM13
  320152
  414559
  477757
CBM18+CBM18+CBM18
  396172
CBM18+CBM18+CBM18+CBM18+AA5
  392993
CBM18+CBM18+CBM18+CE4
  330488
CBM18+CBM18+CE4
  302194
CBM18+CE4
  480398
  446356
CBM18+GH16
  455864
CBM18+GH18
  426496
CBM21
  143958
  479556
CBM21+GH13
  378447
CBM35+GH26
  353697
CBM35+GH26+CBM1
  149471
CBM48
  428338
  290464
CBM48+GH13
  400718
CBM50
  402632
CBM52+CBM52
  331422